One subsystem of EMBL GEMs Hugenholtzia roseola DSM 9546, a genome-scale metabolic model of Hugenholtzia roseola DSM 9546: 22 reactions and 20 genes.
The model file names no subsystems; reactions are grouped by the subsystem or pathway that their identifiers have in BiGG, VMH, KEGG or MetaCyc, so a group may be only a fragment of its pathway.

reaction | equation | compartment | EC | gene rule | PMID
Adenylosuccinate synthase | L-Aspartate + GTP + IMP → N6-(1,2-Dicarboxyethyl)-AMP + GDP + 2 H+ + Phosphate | cytosol | 6.3.4.4 | WP_027001656.1 | -
Adenylsuccinate lyase | N6-(1,2-Dicarboxyethyl)-AMP ⇌ AMP + Fumarate | cytosol | 4.3.2.2 | WP_027003447.1 | -
Adenylosuccinate lyase | (S)-2-[5-Amino-1-(5-phospho-D-ribosyl)imidazole-4-carboxamido]succinate ⇌ 5-Amino-1-(5-Phospho-D-ribosyl)imidazole-4-carboxamide + Fumarate | cytosol | 4.3.2.2 | WP_027003447.1 | -
Phosphoribosylaminoimidazolecarboxamide formyltransferase | 10-Formyltetrahydrofolate + 5-Amino-1-(5-Phospho-D-ribosyl)imidazole-4-carboxamide ⇌ 5-Formamido-1-(5-phospho-D-ribosyl)imidazole-4-carboxamide + 5,6,7,8-Tetrahydrofolate | cytosol | 2.1.2.3 | WP_027002522.1 | -
IMP cyclohydrolase | H2O + IMP ⇌ 5-Formamido-1-(5-phospho-D-ribosyl)imidazole-4-carboxamide | cytosol | 3.5.4.10 | WP_027002522.1 | -
Phosphoribosylglycinamide formyltransferase | 10-Formyltetrahydrofolate + N1-(5-Phospho-D-ribosyl)glycinamide ⇌ N2-Formyl-N1-(5-phospho-D-ribosyl)glycinamide + H+ + 5,6,7,8-Tetrahydrofolate | cytosol | 2.1.2.2 | WP_027002114.1 or WP_035758243.1 | -
Phosphoribosylformylglycinamidine synthase | ATP + N2-Formyl-N1-(5-phospho-D-ribosyl)glycinamide + L-Glutamine + H2O → ADP + 2-(Formamido)-N1-(5-phospho-D-ribosyl)acetamidine + L-Glutamate + H+ + Phosphate | cytosol | 6.3.5.3 | WP_027001318.1 or WP_027003246.1 | -
Phosphoribosylaminoimidazole synthase | ATP + 2-(Formamido)-N1-(5-phospho-D-ribosyl)acetamidine → ADP + 5-amino-1-(5-phospho-D-ribosyl)imidazole + 2 H+ + Phosphate | cytosol | 6.3.3.1 | WP_027002111.1 | -
Aspartate carbamoyltransferase | L-Aspartate + Carbamoyl phosphate → N-Carbamoyl-L-aspartate + H+ + Phosphate | cytosol | 2.1.3.2 | WP_027003155.1 | -
Dihydroorotase | (S)-Dihydroorotate + H2O ⇌ N-Carbamoyl-L-aspartate + H+ | cytosol | 3.5.2.3 | WP_035757506.1 or WP_051203385.1 | -
CTP synthase (glutamine) | ATP + L-Glutamine + H2O + UTP → ADP + CTP + L-Glutamate + 2 H+ + Phosphate | cytosol | 6.3.4.2 | WP_027002806.1 | -
Dihydoorotic acid dehydrogenase (quinone8) | (S)-Dihydroorotate + Ubiquinone-8 → Orotate + Ubiquinol-8 | cytosol | - | WP_027001880.1 | -
Orotate phosphoribosyltransferase | Orotidine 5'-phosphate + Diphosphate ⇌ Orotate + 5-Phospho-alpha-D-ribose 1-diphosphate | cytosol | 2.4.2.10 | WP_027002110.1 | -
Glutamine phosphoribosyldiphosphate amidotransferase | L-Glutamine + H2O + 5-Phospho-alpha-D-ribose 1-diphosphate → L-Glutamate + Diphosphate + 5-Phospho-beta-D-ribosylamine | cytosol | 2.4.2.14 | WP_027004000.1 | -
Phosphoribosylglycinamide synthase | ATP + Glycine + 5-Phospho-beta-D-ribosylamine ⇌ ADP + N1-(5-Phospho-D-ribosyl)glycinamide + H+ + Phosphate | cytosol | 6.3.4.13 | WP_027001341.1 | -
Dihydroorotic acid (menaquinone-8) | (S)-Dihydroorotate + Menaquinone 8 → Menaquinol 8 + Orotate | cytosol | - | WP_027001880.1 | -
Dihydoorotic acid dehydrogenase  irreversible | (S)-Dihydroorotate + O2 → Hydrogen peroxide + Orotate | cytosol | 1.3.99.11 | WP_027001880.1 | -
IMP dehydrogenase | H2O + IMP + NAD+ → H+ + NADH + Xanthosine 5'-phosphate | cytosol | 1.1.1.205 | WP_027002611.1 | -
GMP synthase | ATP + Ammonium + Xanthosine 5'-phosphate → AMP + GMP + 2 H+ + Diphosphate | cytosol | 6.3.5.2 | WP_027003023.1 | -
GMP synthase | ATP + L-Glutamine + H2O + Xanthosine 5'-phosphate → AMP + L-Glutamate + GMP + 2 H+ + Diphosphate | cytosol | 6.3.5.2 | WP_027003023.1 | -
Orotidine-5'-phosphate decarboxylase | H+ + Orotidine 5'-phosphate → CO2 + UMP | cytosol | 4.1.1.23 | WP_027003449.1 | -
Phosphoribosylaminoimidazolesuccinocarboxamide synthase | 5-amino-1-(5-phospho-D-ribosyl)imidazole-4-carboxylate + L-Aspartate + ATP → (S)-2-[5-Amino-1-(5-phospho-D-ribosyl)imidazole-4-carboxamido]succinate + ADP + H+ + Phosphate | cytosol | 6.3.2.6 | WP_035755803.1 | -

Genes: WP_027003447.1, WP_027001656.1, WP_027002522.1, WP_027003155.1, WP_027002806.1, WP_027001880.1, WP_035757506.1, WP_051203385.1, WP_027002114.1, WP_035758243.1, WP_027004000.1, WP_027003023.1, WP_027002611.1, WP_027003449.1, WP_027002110.1, WP_027001341.1, WP_027002111.1, WP_035755803.1, WP_027001318.1, WP_027003246.1

Subsystem: Purine and Pyrimidine Biosynthesis